EMBL GEMs Phormidesmis priestleyi ULC007: Arginine and proline metabolism
Organism: Phormidesmis priestleyi ULC007
28 reactions and 22 genes.
The model file names no subsystems; reactions are grouped by the subsystem or pathway that their identifiers have in BiGG, VMH, KEGG or MetaCyc, so a group may be only a fragment of its pathway.

reaction | equation | compartment | EC | gene rule | PMID
Adenosylmethionine decarboxylase | S-Adenosyl-L-methionine + H+ → S-Adenosylmethioninamine + CO2 | cytosol | 4.1.1.50 | - | -
Spermidine synthase | S-Adenosylmethioninamine + Putrescine → 5-Methylthioadenosine + H+ + Spermidine | cytosol | 2.5.1.16 | - | -
5  methylthioadenosine phosphorylase | 5-Methylthioadenosine + Phosphate → Adenine + 5-Methylthio-5-deoxy-D-ribose 1-phosphate | cytosol | 2.4.2.28 | WP_073073140.1 | -
5-methylthioribose-1-phosphate isomerase | 5-Methylthio-5-deoxy-D-ribose 1-phosphate ⇌ 5-Methylthio-5-deoxy-D-ribulose 1-phosphate | cytosol | 5.3.1.23 | WP_073071396.1 | -
5-Methylthio-5-deoxy-D-ribulose 1-phosphate dehydratase | 5-Methylthio-5-deoxy-D-ribulose 1-phosphate → H2O + 2,3-diketo-5-methylthio-1-phosphopentane | cytosol | 4.2.1.109 | - | -
2 3 diketo 5 methylthio 1 phosphopentane degradation reaction | 3 H2O + 2,3-diketo-5-methylthio-1-phosphopentane → Formate + 6 H+ + Phosphate + 2-keto-4-methylthiobutyrate | cytosol | - | - | -
2-keto-4-methylthiobutyrate transamination | L-Glutamate + 2-keto-4-methylthiobutyrate → 2-Oxoglutarate + L-Methionine | cytosol | 2.6.1.5, 2.6.1.57 | WP_073070098.1 | -
4-aminobutyrate transaminase | 4-Aminobutanoate + 2-Oxoglutarate → L-Glutamate + Succinic semialdehyde | cytosol | 2.6.1.19 | WP_073070967.1 or WP_073074735.1 | -
N-acetylglutamate synthase | Acetyl-CoA + L-Glutamate → N-Acetyl-L-glutamate + CoA + H+ | cytosol | 2.3.1.1 | WP_073072043.1 | -
Acetylglutamate kinase | N-Acetyl-L-glutamate + ATP → N-Acetyl-L-glutamyl 5-phosphate + ADP | cytosol | 2.7.2.8 | WP_073072026.1 | -
N-acetyl-g-glutamyl-phosphate reductase | N-Acetyl-L-glutamate 5-semialdehyde + NADP+ + Phosphate ⇌ N-Acetyl-L-glutamyl 5-phosphate + H+ + NADPH | cytosol | 1.2.1.38 | WP_073069416.1 | -
Acetylornithine transaminase | N2-Acetyl-L-ornithine + 2-Oxoglutarate ⇌ N-Acetyl-L-glutamate 5-semialdehyde + L-Glutamate | cytosol | 2.6.1.11 | WP_073074735.1 | -
N-acetylornithine deacetylase | N-Acetyl-L-glutamate 5-semialdehyde + H2O → Acetate + L-Glutamate 5-semialdehyde | cytosol | - | - | -
L-glutamate 5-semialdehyde dehydratase (spontaneous) | L-Glutamate 5-semialdehyde → 1-Pyrroline-5-carboxylate + H+ + H2O | cytosol | - | none (spontaneous) | -
1-pyrroline-5-carboxylate dehydrogenase | 1-Pyrroline-5-carboxylate + 2 H2O + NAD+ → L-Glutamate + H+ + NADH | cytosol | 1.5.1.12 | WP_073074646.1 | -
Glutamate 5-kinase | ATP + L-Glutamate → ADP + L-Glutamate 5-phosphate | cytosol | 2.7.2.11 | WP_073068890.1 | -
Glutamate-5-semialdehyde dehydrogenase | L-Glutamate 5-phosphate + H+ + NADPH → L-Glutamate 5-semialdehyde + NADP+ + Phosphate | cytosol | 1.2.1.41 | WP_073071792.1 or WP_073072927.1 | -
Pyrroline-5-carboxylate reductase | 1-Pyrroline-5-carboxylate + 2 H+ + NADPH → NADP+ + L-Proline | cytosol | 1.5.1.2 | WP_073069983.1 | -
Proline dehydrogenase | FAD + L-Proline → 1-Pyrroline-5-carboxylate + FADH2 + H+ | cytosol | 1.5.99.8 | WP_073074646.1 | -
Pyrroline-5-carboxylate reductase(nadh) | 1-Pyrroline-5-carboxylate + 2 H+ + NADH → NAD+ + L-Proline | cytosol | 1.5.99.8 | WP_073069983.1 | -
Succinate-semialdehyde dehydrogenase (NADP) | H2O + NADP+ + Succinic semialdehyde → 2 H+ + NADPH + Succinate | cytosol | 1.2.1.79 | WP_073071286.1 | -
Ornithine transaminase | 2-Oxoglutarate + Ornithine → L-Glutamate + L-Glutamate 5-semialdehyde | cytosol | 2.6.1.13 | - | -
Carbamoyl-phosphate synthase (glutamine-hydrolysing) | 2 ATP + L-Glutamine + H2O + Bicarbonate → 2 ADP + Carbamoyl phosphate + L-Glutamate + 2 H+ + Phosphate | cytosol | 6.3.5.5 | WP_073071063.1 and WP_073074670.1 | -
Ornithine carbamoyltransferase | Carbamoyl phosphate + Ornithine ⇌ L-Citrulline + H+ + Phosphate | cytosol | 2.1.3.3 | WP_073073394.1 | -
Argininosuccinate synthase | L-Aspartate + ATP + L-Citrulline → AMP + N(omega)-(L-Arginino)succinate + H+ + Diphosphate | cytosol | 6.3.4.5 | WP_073069824.1 or WP_073070460.1 | -
Argininosuccinate lyase | N(omega)-(L-Arginino)succinate ⇌ L-Arginine + Fumarate | cytosol | 4.3.2.1 | WP_073070156.1 | -
Arginine decarboxylase | L-Arginine + H+ → Agmatine + CO2 | cytosol | 4.1.1.19 | WP_083582850.1 | -
Agmatinase | Agmatine + H2O → Putrescine + Urea | cytosol | 3.5.3.11 | WP_073069567.1 | -

Genes: WP_073070967.1, WP_073074735.1, WP_073072026.1, WP_073072043.1, WP_073069567.1, WP_073069416.1, WP_083582850.1, WP_073070156.1, WP_073069824.1, WP_073070460.1, WP_073071063.1, WP_073074670.1, WP_073071792.1, WP_073072927.1, WP_073068890.1, WP_073073140.1, WP_073071396.1, WP_073073394.1, WP_073074646.1, WP_073069983.1, WP_073071286.1, WP_073070098.1